Urea degradation in Pseudomonas prosekii

Class: Nitrogen metabolism. Proteins placed by automatic annotation (unreviewed entries).

Sub-pathway: CO(2) and NH(3) from urea (urease route)
Step 1 of 1: urease (EC 3.5.1.5). Genes: ureA (CS078_15030, A0A1H1U295), ureC (CS078_15010, A0A3L8CKH5), ureB (CS078_15015, A0A3L8CL63)
  urea + 2 H2O + H(+) = hydrogencarbonate + 2 NH4(+) [RHEA:20557]
